Organism: Physcomitrium patens
Source: MapMan bin assignment (MapMan 3, cosmoss V1.6)

Genes assigned to this bin (1):
- Pp1s84_99V6.1

MapMan bin: protein > synthesis > ribosomal protein > prokaryotic > mitochondrion > 30S subunit > S31
Identifier: 29.2.1.1.2.1.31
Parent bin: protein > synthesis > ribosomal protein > prokaryotic > mitochondrion > 30S subunit
